AGORA2 Streptococcus massiliensis DSM 18628: Purine catabolism
Organism: Streptococcus massiliensis DSM 18628
7 reactions and 6 genes.

1. 5aizc decarboxylase (5AIZCDC), EC 4.1.1.21
   5-amino-1-(5-phospho-D-ribosyl)imidazole-4-carboxylate + H+ => 5-amino-1-(5-phospho-D-ribosyl)imidazole + CO2  (cytosol)
   Genes: (A3I3_RS0104660 and A3I3_RS0104665) or A3I3_RS0104665 or A3I3_RS0104660
   MetaNetX MNXR81638

2. Purine-Nucleoside Phosphorylase (Deoxyadenosine) (PUNP2), EC 2.4.2.1
   2-deoxyadenosine + phosphate <=> 2-Deoxy-D-ribose 1-phosphate + Adenine  (cytosol)
   Genes: A3I3_RS0109030 or A3I3_RS0109035
   Rhea 27745; KEGG R02557; MetaNetX MNXR103344

3. Purine-Nucleoside Phosphorylase (Deoxyguanosine) (PUNP4), EC 2.4.2.1, 2.4.2.4
   Deoxyguanosine + phosphate <=> 2-Deoxy-D-ribose 1-phosphate + Guanine  (cytosol)
   Genes: A3I3_RS0109030 or A3I3_RS0109035
   Rhea 27741; KEGG R01969; MetaNetX MNXR103346

4. Purine-Nucleoside Phosphorylase (Deoxyinosine) (PUNP6), EC 2.4.2.1, 2.4.2.4
   Deoxyinosine + phosphate <=> 2-Deoxy-D-ribose 1-phosphate + Hypoxanthine  (cytosol)
   Genes: A3I3_RS0109035 or A3I3_RS0109030
   Rhea 27753; KEGG R02748; MetaNetX MNXR103348

5. Purine-Nucleoside Phosphorylase (Inosine) (PUNP5), EC 2.4.2.1, 2.4.2.15
   Inosine + phosphate <=> Hypoxanthine + alpha-D-Ribose 1-phosphate  (cytosol)
   Genes: A3I3_RS0109035 or A3I3_RS0109030
   Rhea 27649; KEGG R01863; MetaNetX MNXR103347

6. Purine-Nucleoside Phosphorylase (Guanosine) (PUNP3), EC 2.4.2.1, 2.4.2.15
   Guanosine + phosphate <=> Guanine + alpha-D-Ribose 1-phosphate  (cytosol)
   Genes: A3I3_RS0109030 or A3I3_RS0109035
   Rhea 13236; KEGG R02147; MetaNetX MNXR103345

7. xanthine phosphoribosyltransferase (XPPT), EC 2.4.2.22, 2.4.2.8
   5-Phospho-alpha-D-ribose 1-diphosphate + Xanthine => Diphosphate + Xanthosine 5-phosphate  (cytosol)
   Genes: A3I3_RS0102095 or A3I3_RS0105245
   KEGG R02142; MetaNetX MNXR105243

Genes: A3I3_RS0104660, A3I3_RS0104665, A3I3_RS0109030, A3I3_RS0109035, A3I3_RS0102095, A3I3_RS0105245